L-threonine biosynthesis in Xenorhabdus kozodoii

Class: Amino-acid biosynthesis. Proteins placed by automatic annotation (unreviewed entries).

Sub-pathway: L-threonine from L-aspartate
Step 1 of 5: aspartate kinase (EC 2.7.2.4). Genes: Xkoz_02054 (A0A2D0LBY2)
  L-aspartate + ATP = 4-phospho-L-aspartate + ADP [RHEA:23776]
Step 1 of 5: aspartate kinase (EC 2.7.2.4); homoserine dehydrogenase (EC 1.1.1.3). Genes: Xkoz_02851 (A0A2D0L6D1), Xkoz_02344 (A0A2D0LB08)
  L-aspartate + ATP = 4-phospho-L-aspartate + ADP [RHEA:23776]
  L-homoserine + NAD(+) = L-aspartate 4-semialdehyde + NADH + H(+) [RHEA:15757]
  L-homoserine + NADP(+) = L-aspartate 4-semialdehyde + NADPH + H(+) [RHEA:15761]
Step 2 of 5: aspartate-semialdehyde dehydrogenase (EC 1.2.1.11). Genes: asd (Xkoz_01189, A0A2D0LEG2)
  L-aspartate 4-semialdehyde + phosphate + NADP(+) = 4-phospho-L-aspartate + NADPH + H(+) [RHEA:24284]
Step 4 of 5: homoserine kinase (EC 2.7.1.39). Genes: thrB (Xkoz_02850, A0A2D0L637)
  L-homoserine + ATP = O-phospho-L-homoserine + ADP + H(+) [RHEA:13985]
Step 5 of 5: threonine synthase (EC 4.2.3.1). Genes: Xkoz_02849 (A0A2D0L643)
  O-phospho-L-homoserine + H2O = L-threonine + phosphate [RHEA:10840]
